One subsystem of EMBL GEMs Erythrobacter luteus KA37, a genome-scale metabolic model of Erythrobacter luteus KA37: 17 reactions and 15 genes.
The model file names no subsystems; reactions are grouped by the subsystem or pathway that their identifiers have in BiGG, VMH, KEGG or MetaCyc, so a group may be only a fragment of its pathway.

reaction | equation | compartment | EC | gene rule | PMID
Acetolactate synthase | H+ + 2 Pyruvate -> (S)-2-Acetolactate + CO2 | cytosol | 2.2.1.6 | WP_047002726.1 or (WP_047002726.1 and WP_047003029.1) or (WP_047003028.1 and WP_047003029.1) | -
Ketol-acid reductoisomerase (2,3-dihydroxy-3-methylbutanoate) | (R)-2,3-Dihydroxy-3-methylbutanoate + NADP+ <-> (S)-2-Acetolactate + H+ + NADPH | cytosol | 1.1.1.86 | WP_047003031.1 | -
Dihydroxy-acid dehydratase (2,3-dihydroxy-3-methylbutanoate) | (R)-2,3-Dihydroxy-3-methylbutanoate -> 3-Methyl-2-oxobutanoate + H2O | cytosol | 4.2.1.9 | WP_047002805.1 or WP_047003353.1 | -
2-isopropylmalate synthase | 3-Methyl-2-oxobutanoate + Acetyl-CoA + H2O -> 3-Carboxy-3-hydroxy-4-methylpentanoate + CoA + H+ | cytosol | 2.3.3.13 | WP_047003035.1 | -
2-isopropylmalate hydratase | 2-Isopropylmaleate + H2O <-> 3-Carboxy-3-hydroxy-4-methylpentanoate | cytosol | 4.2.1.33 | WP_047004777.1 or (WP_047004774.1 and WP_047004777.1) | -
Valine dehydrogenase | H2O + NAD+ + L-Valine <-> 3-Methyl-2-oxobutanoate + H+ + NADH + Ammonium | cytosol | 1.4.1.23, 1.4.1.9 | WP_047002712.1 | -
Valine transaminase | 2-Oxoglutarate + L-Valine <-> 3-Methyl-2-oxobutanoate + L-Glutamate | cytosol | 2.6.1.6 | WP_047002957.1 or WP_047003314.1 | -
Isoleucine transaminase | 2-Oxoglutarate + L-Isoleucine <-> (S)-3-Methyl-2-oxopentanoate + L-Glutamate | cytosol | 2.6.1.42 | WP_047003314.1 | -
Leucine transaminase | 2-Oxoglutarate + L-Leucine <-> 4-Methyl-2-oxopentanoate + L-Glutamate | cytosol | 2.6.1.67 | WP_047002957.1 or WP_047003314.1 | -
L leucine dehydrogenase | H2O + L-Leucine + NAD+ <-> 4-Methyl-2-oxopentanoate + H+ + NADH + Ammonium | cytosol | 1.4.1.9 | WP_047002712.1 | -
3-isopropylmalate dehydrogenase | 3-Carboxy-2-hydroxy-4-methylpentanoate + NAD+ -> 3-Carboxy-4-methyl-2-oxopentanoate + H+ + NADH | cytosol | 1.1.1.85 | WP_047003306.1 | -
2-Oxo-4-methyl-3-carboxypentanoate decarboxylation | 3-Carboxy-4-methyl-2-oxopentanoate + H+ -> 4-Methyl-2-oxopentanoate + CO2 | cytosol | 1.1.1.85 | none (spontaneous) | -
3-isopropylmalate dehydratase | 3-Carboxy-2-hydroxy-4-methylpentanoate <-> 2-Isopropylmaleate + H2O | cytosol | 4.2.1.33 | WP_047004777.1 or (WP_047004774.1 and WP_047004777.1) | -
L-threonine deaminase | L-Threonine -> 2-Oxobutanoate + Ammonium | cytosol | 4.3.1.19 | WP_047002742.1 or WP_047004687.1 | -
2-aceto-2-hydroxybutanoate synthase | 2-Oxobutanoate + H+ + Pyruvate -> (S)-2-Aceto-2-hydroxybutanoate + CO2 | cytosol | 2.2.1.6 | WP_047002726.1 or (WP_047002726.1 and WP_047003029.1) or (WP_047003028.1 and WP_047003029.1) | -
Ketol-acid reductoisomerase (2-Acetolactate) | (S)-2-Aceto-2-hydroxybutanoate + H+ + NADPH <-> (R)-2,3-Dihydroxy-3-methylpentanoate + NADP+ | cytosol | 1.1.1.86 | WP_047003031.1 | -
Dihydroxy-acid dehydratase (2,3-dihydroxy-3-methylpentanoate) | (R)-2,3-Dihydroxy-3-methylpentanoate -> (S)-3-Methyl-2-oxopentanoate + H2O | cytosol | 4.2.1.9 | WP_047002805.1 or WP_047003353.1 | -

Genes: WP_047002726.1, WP_047003029.1, WP_047003028.1, WP_047002805.1, WP_047003353.1, WP_047003314.1, WP_047003306.1, WP_047004777.1, WP_047004774.1, WP_047003035.1, WP_047003031.1, WP_047002957.1, WP_047002712.1, WP_047002742.1, WP_047004687.1

Subsystem: Valine, leucine, and isoleucine metabolism